S-adenosylmethioninamine biosynthesis in Tolypocladium capitatum

Class: Amine and polyamine biosynthesis. Proteins placed by automatic annotation (unreviewed entries).

Other members. Genes: TCAP_02231 (A0A2K3QJV9)
